7-cyano-7-deazaguanine biosynthesis in Paenalicyclobacillus ferrooxydans

Class: Purine metabolism. Proteins placed by automatic annotation (unreviewed entries).

Member: 6-carboxytetrahydropterin synthase (EC 4.1.2.50). Genes: AN477_18080 (A0A0P9CA85)
  7,8-dihydroneopterin 3'-triphosphate + H2O = 6-carboxy-5,6,7,8-tetrahydropterin + triphosphate + acetaldehyde + 2 H(+) [RHEA:27966]
Member: 7-carboxy-7-deazaguanine synthase (EC 4.3.99.3). Genes: queE (AN477_18085, A0A0P9CZ10)
  6-carboxy-5,6,7,8-tetrahydropterin + H(+) = 7-carboxy-7-carbaguanine + NH4(+) [RHEA:27974]
Member: 7-cyano-7-deazaguanine synthase (EC 6.3.4.20). Genes: queC (AN477_06010, A0A0P9GTN6)
  7-carboxy-7-carbaguanine + NH4(+) + 2 ATP = 7-cyano-7-carbaguanine + 2 AMP + 2 diphosphate + 2 H(+) [RHEA:27982]
